Organism: Allium sativum
Source: MapMan bin assignment (PLAZA 5.0)

Genes assigned to this bin (1):
- Asa2G02459

MapMan bin: RNA biosynthesis > DNA-dependent RNA polymerase (Pol) complexes > Pol III catalytic components > subunit 2
Identifier: 15.1.3.2
Parent bin: RNA biosynthesis > DNA-dependent RNA polymerase (Pol) complexes > Pol III catalytic components
